Pyridoxal 5'-phosphate biosynthesis in Thyridium curvatum

Class: Cofactor biosynthesis. Proteins placed by automatic annotation (unreviewed entries).

Member: pyridoxal 5'-phosphate synthase (glutamine hydrolyzing) (EC 4.3.3.6). Genes: E0L32_009881 (A0A507AHV6)
  aldehydo-D-ribose 5-phosphate + D-glyceraldehyde 3-phosphate + L-glutamine = pyridoxal 5'-phosphate + L-glutamate + phosphate + 3 H2O + H(+) [RHEA:31507]
